EMBL GEMs Desulfococcus oleovorans Hxd3: Pentose phosphate pathway
Organism: Desulfococcus oleovorans Hxd3
6 reactions and 6 genes.
The model file names no subsystems; reactions are grouped by the subsystem or pathway that their identifiers have in BiGG, VMH, KEGG or MetaCyc, so a group may be only a fragment of its pathway.

1. Phosphogluconate dehydrogenase (GND), EC 1.1.1.44
   6-Phospho-D-gluconate + Nicotinamide adenine dinucleotide phosphate => CO2 + Nicotinamide adenine dinucleotide phosphate - reduced + D-Ribulose 5-phosphate  (cytosol)

2. Ribulose 5-phosphate 3-epimerase (RPE), EC 5.1.3.1
   D-Ribulose 5-phosphate <=> D-Xylulose 5-phosphate  (cytosol)
   Genes: WP_012175645.1

3. Transketolase (TKT1), EC 2.2.1.1
   Alpha-D-Ribose 5-phosphate + D-Xylulose 5-phosphate <=> Glyceraldehyde 3-phosphate + Sedoheptulose 7-phosphate  (cytosol)
   Genes: WP_012173796.1 or (WP_012174555.1 and WP_012174556.1)

4. Transaldolase (TALA), EC 2.2.1.2
   Glyceraldehyde 3-phosphate + Sedoheptulose 7-phosphate <=> D-Erythrose 4-phosphate + D-Fructose 6-phosphate  (cytosol)
   Genes: WP_012175902.1

5. Transketolase (TKT2), EC 2.2.1.1
   D-Erythrose 4-phosphate + D-Xylulose 5-phosphate <=> D-Fructose 6-phosphate + Glyceraldehyde 3-phosphate  (cytosol)
   Genes: WP_012173796.1 or (WP_012174555.1 and WP_012174556.1)

6. Ribose-5-phosphate isomerase (RPI), EC 5.3.1.6
   Alpha-D-Ribose 5-phosphate <=> D-Ribulose 5-phosphate  (cytosol)
   Genes: WP_012174485.1

Genes: WP_012175645.1, WP_012174485.1, WP_012175902.1, WP_012173796.1, WP_012174555.1, WP_012174556.1